MapMan bin: Photosynthesis > photophosphorylation > photosystem II > PS-II complex > component PsbR
Species: Cenchrus purpureus
Database: MapMan bin assignment (PLAZA 5.0)
Identifier: 1.1.1.2.8
Parent bin: Photosynthesis > photophosphorylation > photosystem II > PS-II complex

Genes assigned to this bin (5):
GWHGAORA009959, GWHGAORA012763, GWHGAORA012874, GWHGAORA036089, GWHGAORA046654
